A KEGG organism pathway
Organism: Mercenaria mercenaria (northern quahog) (Eukaryotes > Animals > other Protostomes > Mollusks)
Projected from a reference pathway through KEGG orthologs, so not all of it need apply to this organism.

Genes
  123543380: small subunit 18S ribosomal RNA [K01979]
  123533031: large subunit 28S/25S ribosomal RNA [K01982]
  123543377: 5.8S ribosomal RNA [K01986]
  123563392: large subunit ribosomal protein L1 [K02863]
  123538696: large subunit ribosomal protein L10 [K02864]
  123552554: large subunit ribosomal protein L10Ae [K02865]
  123564216: large subunit ribosomal protein L10e [K02866]
  123532691: large subunit ribosomal protein L11 [K02867]
  123536159: large subunit ribosomal protein L12e [K02870]
  123523841: large subunit ribosomal protein L13 [K02871]
  123552398: large subunit ribosomal protein L13Ae [K02872]
  123548907: large subunit ribosomal protein L13e [K02873]
  123533960: large subunit ribosomal protein L14 [K02874]
  123549608: large subunit ribosomal protein L14e [K02875]
  123525475: large subunit ribosomal protein L15 [K02876]
  123536418: large subunit ribosomal protein L15e [K02877]
  123536681: large subunit ribosomal protein L16 [K02878]
  123560021: large subunit ribosomal protein L17 [K02879]
  123566342: large subunit ribosomal protein L17e [K02880]
  123533927: large subunit ribosomal protein L18 [K02881]
  123529456: large subunit ribosomal protein L18Ae [K02882]
  123564344: large subunit ribosomal protein L18e [K02883]
  123551934: large subunit ribosomal protein L19 [K02884]
  123540401: large subunit ribosomal protein L19e [K02885]
  123528510: large subunit ribosomal protein L2 [K02886]
  123551522: large subunit ribosomal protein L21 [K02888]
  123556595: large subunit ribosomal protein L21e [K02889]
  123558013: large subunit ribosomal protein L22 [K02890]
  123551590: large subunit ribosomal protein L23 [K02892]
  123534728: large subunit ribosomal protein L23Ae [K02893]
  123559571: large subunit ribosomal protein L23e [K02894]
  123523203: large subunit ribosomal protein L24 [K02895]
  123546986: large subunit ribosomal protein L26e [K02898]
  123562815: large subunit ribosomal protein L27 [K02899]
  128549953: 60S ribosomal protein L27a-like [K02900]
  123532469: large subunit ribosomal protein L27e [K02901]
  123556388: large subunit ribosomal protein L28 [K02902]
  128549128: large subunit ribosomal protein L28e [K02903]
  123549092: large subunit ribosomal protein L3 [K02906]
  123556864: large subunit ribosomal protein L30 [K02907]
  123556718: large subunit ribosomal protein L31e [K02910]
  123561792: large subunit ribosomal protein L32 [K02911]
  123536819: large subunit ribosomal protein L32e [K02912]
  123522855: large subunit ribosomal protein L34 [K02914]
  123564346: large subunit ribosomal protein L34e [K02915]
  123547494: large subunit ribosomal protein L35 [K02916]
  123554646: large subunit ribosomal protein L35Ae [K02917]
  123557462: large subunit ribosomal protein L35e [K02918]
  123532943: large subunit ribosomal protein L37Ae [K02921]
  123523794: LOW QUALITY PROTEIN: 60S ribosomal protein L37-like [K02922]
  123564417: large subunit ribosomal protein L3e [K02925]
  123538312: large subunit ribosomal protein L4 [K02926]
  123561485: ubiquitin-60S ribosomal protein L40 [K02927]
  123551383: large subunit ribosomal protein L44e [K02929]
  123522894: large subunit ribosomal protein L4e [K02930]
  123534556: large subunit ribosomal protein L6e [K02934]
  123562269: large subunit ribosomal protein L7/L12 [K02935]
  123537324: large subunit ribosomal protein L7Ae [K02936]
  123539682: large subunit ribosomal protein L7e [K02937]
  123554663: large subunit ribosomal protein L8e [K02938]
  123529634: large subunit ribosomal protein L9 [K02939]
  123557825: large subunit ribosomal protein L9e [K02940]
  123540228: large subunit ribosomal protein LP0 [K02941]
  123540475: large subunit ribosomal protein LP1 [K02942]
  123533772: large subunit ribosomal protein LP2 [K02943]
  123533825: small subunit ribosomal protein S10 [K02946]
  123537653: small subunit ribosomal protein S10e [K02947]
  123565414: small subunit ribosomal protein S11 [K02948]
  123536452: small subunit ribosomal protein S11e [K02949]
  123528803: small subunit ribosomal protein S12 [K02950]
  123524119: small subunit ribosomal protein S12e [K02951]
  123537097: small subunit ribosomal protein S13e [K02953]
  123564664: small subunit ribosomal protein S14e [K02955]
  123550904: small subunit ribosomal protein S15 [K02956]
  123563745: small subunit ribosomal protein S15Ae [K02957]
  123566295: small subunit ribosomal protein S15e [K02958]
  123566162: small subunit ribosomal protein S16 [K02959]
  128550266: small subunit ribosomal protein S16e [K02960]
  123549339: small subunit ribosomal protein S17 [K02961]
  123522995: small subunit ribosomal protein S17e [K02962]
  123535788: 39S ribosomal protein S18a, mitochondrial-like [K02963]
  123547540: uncharacterized protein LOC123547540 [K02963]
  123559363: small subunit ribosomal protein S19e [K02966]
  123540566: small subunit ribosomal protein S2 [K02967]
  123524221: small subunit ribosomal protein S20e [K02969]
  123537599: small subunit ribosomal protein S21 [K02970]
  123525285: small subunit ribosomal protein S21e [K02971]
  128547823: 40S ribosomal protein S23 [K02973]
  123565002: small subunit ribosomal protein S24e [K02974]
  123536585: small subunit ribosomal protein S26e [K02976]
  123533816: ubiquitin-40S ribosomal protein S27a [K02977]
  123542300: small subunit ribosomal protein S27e [K02978]
  123563529: small subunit ribosomal protein S2e [K02981]
  123530348: FAU ubiquitin-like and ribosomal protein S30 [K02983]
  123557128: small subunit ribosomal protein S3Ae [K02984]
  123556884: small subunit ribosomal protein S3e [K02985]
  123551520: small subunit ribosomal protein S4e [K02987]
  123544378: small subunit ribosomal protein S5 [K02988]
  123557793: small subunit ribosomal protein S5e [K02989]
  123552101: small subunit ribosomal protein S6 [K02990]
  123523099: small subunit ribosomal protein S6e [K02991]
  123564592: small subunit ribosomal protein S7 [K02992]
  123524479: small subunit ribosomal protein S7e [K02993]
  123541573: small subunit ribosomal protein S8e [K02995]
  123550906: small subunit ribosomal protein S9 [K02996]
  123563058: small subunit ribosomal protein S9e [K02997]
  123563989: small subunit ribosomal protein SAe [K02998]
  123563235: receptor of activated protein C kinase 1 [K14753]
  123563509: peptidyl-tRNA hydrolase ICT1 (large subunit ribosomal protein L58) [K15033; EC 3.1.1.29]
  123549968: small subunit ribosomal protein S18b, mitochondrial [K16174]
  123527524: small subunit ribosomal protein S22 [K17401]
  123534749: small subunit ribosomal protein S23 [K17402]
  123563251: small subunit ribosomal protein S24 [K17403]
  123529863: small subunit ribosomal protein S25 [K17404]
  123547357: small subunit ribosomal protein S26 [K17405]
  123566391: small subunit ribosomal protein S27 [K17406]
  123541321: small subunit ribosomal protein S28 [K17407]
  123565388: small subunit ribosomal protein S29 [K17408]
  123551432: small subunit ribosomal protein S31 [K17410]
  123528866: small subunit ribosomal protein S33 [K17411]
  123552013: small subunit ribosomal protein S35 [K17413]
  123566013: small subunit ribosomal protein S36 [K17414]
  123561487: large subunit ribosomal protein L37 [K17418]
  123549010: large subunit ribosomal protein L38 [K17419]
  123561298: large subunit ribosomal protein L39 [K17420]
  123548768: large subunit ribosomal protein L41 [K17422]
  123529756: large subunit ribosomal protein L42 [K17423]
  123547163: large subunit ribosomal protein L43 [K17424]
  123534054: large subunit ribosomal protein L44 [K17425; EC 3.1.26.-]
  123529541: large subunit ribosomal protein L46 [K17427]
  123527496: large subunit ribosomal protein L47 [K17428]
  123530616: large subunit ribosomal protein L48 [K17429]
  123539638: large subunit ribosomal protein L49 [K17430]
  123534978: large subunit ribosomal protein L50 [K17431]
  123526301: large subunit ribosomal protein L51 [K17432]
  123549205: large subunit ribosomal protein L52 [K17433]
  123522949: large subunit ribosomal protein L54 [K17435]
  123525215: large subunit ribosomal protein L55 [K17436]
  123546302: pentatricopeptide repeat domain-containing protein 3 (small subunit ribosomal protein S39) [K17659]
  HRV07_mgr01 (55289774): mitochondrial 12S ribosomal RNA [K26191]
  l-rRNA (55289771): mitochondrial 16S ribosomal RNA [K26192]

Name of this pathway: Ribosome - Mercenaria mercenaria (northern quahog)
KEGG pathway mmer03010
Class: Genetic Information Processing > Translation
